One subsystem of Hypericibacter-adhaerens (paromita98/RECONSTRUCTION-OF-GENOME-SCALE-METABOLIC-MODEL), a genome-scale metabolic model of Hypericibacter adhaerens: 7 reactions and 1 gene.

1. glycerol-3-phosphate dehydrogenase (menaquinone 7), EC 1.1.5.3
   Glycerol-3-phosphate + Menaquinone 7 => Glycerone-phosphate + mql7  (cytosol)
   Genes: NZ_CP042582_1_4623263_4621779

2. sn-glycerol 3-phosphate:ubiquinone-8 oxidoreductase, EC 1.1.5.3
   Glycerol-3-phosphate + Ubiquinone-8 => Glycerone-phosphate + Ubiquinol-8  (cytosol)
   Genes: NZ_CP042582_1_4623263_4621779

3. glycerol-3-phosphate dehydrogenase (menaquinone-8), EC 1.1.5.3
   Glycerol-3-phosphate + Menaquinone 8 => Glycerone-phosphate + Menaquinol 8  (cytosol)
   Genes: NZ_CP042582_1_4623263_4621779

4. anaerobic glycerol-3-phosphate dehydrogenase, EC 1.1.5.3
   Glycerol-3-phosphate + 2-Demethylmenaquinone 8 => Glycerone-phosphate + 2-Demethylmenaquinol 8  (cytosol)
   Genes: NZ_CP042582_1_4623263_4621779

5. glycerol-3-phosphate dehydrogenase (methylmenaquinone 7), EC 1.1.5.3
   Glycerol-3-phosphate + methylmenaquinone 7 => Glycerone-phosphate + methymenaquinol 7  (cytosol)
   Genes: NZ_CP042582_1_4623263_4621779

6. sn-glycerol 3-phosphate:ubiquinone oxidoreductase, EC 1.1.5.3
   Glycerol-3-phosphate + Q => Glycerone-phosphate + QH2  (cytosol)
   Genes: NZ_CP042582_1_4623263_4621779

7. sn-glycerol 3-phosphate:quinone oxidoreductase, EC 1.1.5.3
   Glycerol-3-phosphate + Chinone => Glycerone-phosphate + Quinol  (cytosol)
   Genes: NZ_CP042582_1_4623263_4621779

Subsystem: glycerol-3-phosphate to hydrogen peroxide electron transport